Formaldehyde degradation in Coniochaeta pulveracea

Class: One-carbon metabolism. Proteins placed by automatic annotation (unreviewed entries).

Sub-pathway: formate from formaldehyde (glutathione route)
Step 1 of 3: S-(hydroxymethyl)glutathione synthase (EC 4.4.1.22). Genes: DL546_002616 (A0A420XXN7)
  S-(hydroxymethyl)glutathione = glutathione + formaldehyde [RHEA:22488]
